Glycerophospholipid metabolism in Mycolicibacterium canariasense
Subsystem of 228230.4 (emmamglass/ProbioticsAndWomensHealth), a genome-scale metabolic model of Mycolicibacterium canariasense. It holds 23 reactions and 34 genes.
The model file names no subsystems; reactions are grouped by the subsystem or pathway that their identifiers have in BiGG, VMH, KEGG or MetaCyc, so a group may be only a fragment of its pathway.
The model names genes by KEGG entries, such as caba:SBC2_45820. These are probably homologs, not this organism's own genes.

reaction | equation | compartment | EC | gene rule | PMID
rxn07267_c: cardiolipin synthase | 2 Phosphatidylglycerol ⇌ Cardiolipin + Glycerol | cytosol | 2.7.8.- | caba:SBC2_45820 or xph:XppCFBP6546_13635 or ege:EM595_1172 or miz:BAB75_15010 | -
rxn06081_c: Cdp-Diacylglycerol:Phosphatidylglycerol 3-Phosphatidyltransferase | CDP-diacylglycerol + Phosphatidylglycerol ⇌ Cardiolipin + CMP + H+ | cytosol | 2.7.8.- | msa:Mycsm_03256 | -
rxn15943_c: S-adenosylmethionine:diacylglycerylhomoserine N-methyltransferase (diacylglyceryl-N,N,N-trimethylhomoserine-forming) | DGHS + 3 S-Adenosyl-L-methionine ⇌ DGTS + 3 S-Adenosyl-homocysteine + 3 H+ | cytosol | - | brn:D1F64_08700 or rsq:Rsph17025_3616 | -
rxn06091_c: S-Adenosyl-L-methionine:phosphatidylethanolamine N-methyltransferase | S-Adenosyl-L-methionine + Phosphatidylethanolamine ⇌ Phosphatidyl-N-methylethanolamine + S-Adenosyl-homocysteine + H+ | cytosol | 2.1.1.17 | ngg:RG540_CH20620 or chri:DK842_09400 | -
rxn32753_c: S-Adenosyl-L-Methionine:Phosphatidyl-N-Dimethylethanolamine N-Methyltransferase | Phosphatidyl-N-dimethylethanolamine + S-Adenosyl-L-methionine ⇌ S-Adenosyl-homocysteine + H+ + Lecithin | cytosol | 2.1.1.71 | ngg:RG540_CH20620 or chri:DK842_09400 | -
rxn33063_c: Phosphatidyl-N-Methylethanolamine N-Methyltransferase | S-Adenosyl-L-methionine + Phosphatidyl-N-methylethanolamine ⇌ S-Adenosyl-homocysteine + H+ + Phosphatidyl-N-dimethylethanolamine | cytosol | 2.1.1.71 | ngg:RG540_CH20620 or chri:DK842_09400 | -
rxn05963_c: Phosphatidylcholine phosphatidohydrolase | Lecithin + H2O ⇌ Choline + H+ + 1,2-diacyl-sn-glycerol 3-phosphate | cytosol | 3.1.4.4 | buq:AC233_34115 or mcg:GL4_0147 or rsq:Rsph17025_1702 | -
rxn06043_c: CTP:phosphatidate cytidyltransferase | CTP + 1,2-diacyl-sn-glycerol 3-phosphate ⇌ CDP-diacylglycerol + PPi | cytosol | 2.7.7.41 | mfj:MFLOJ_18990 or myv:G155_11975 | -
rxn06045_c: CDPdiacylglycerol:sn-glycerol-3-phosphate 3-phosphatidyltransferase | Glycerol-3-phosphate + CDP-diacylglycerol ⇌ CMP + Phosphatidylglycerophosphate + H+ | cytosol | 2.7.8.5 | myn:MyAD_11560 or mphl:MPHLCCUG_03042 or mrh:MycrhN_6322 | -
rxn06086_c: Phosphatidylethanolamine phosphatidohydrolase | Phosphatidylethanolamine + H2O ⇌ H+ + Aminoethanol + 1,2-diacyl-sn-glycerol 3-phosphate | cytosol | 3.1.4.4 | buq:AC233_34115 or mcg:GL4_0147 or rsq:Rsph17025_1702 | -
rxn00539_c: Ethanolamine Ammonia-Lyase (Acetaldehyde-Forming) | Aminoethanol → NH3 + Acetaldehyde | cytosol | 4.3.1.7 | noz:DMB37_08355 or nod:FOH10_18085 or mll:B1R94_20750 or mll:B1R94_20745 | -
rxn06090_c: Phsophatidyl-L-serine carboxy-lyase | ps_BS + H+ ⇌ CO2 + Phosphatidylethanolamine | cytosol | 4.1.1.65 | myn:MyAD_04980 | -
rxn02450_c: L-2-Lysophosphatidylethanolamine aldehydohydrolase | L-1-Lysophosphatidylethanolamine + H2O ⇌ Glycerophosphoethanolamine + Carboxylic acid + H+ | cytosol | 3.1.1.5 | dal:Dalk_2094 or rhg:EXZ61_03770 or aym:YM304_37040 | -
rxn06375_c: 1-Acyl-sn-glycero-3-phosphoethanolamine aldehydohydrolase | L-2-Lysophosphatidylethanolamine + H2O ⇌ Carboxylic acid + H+ + Glycerophosphoethanolamine | cytosol | 3.1.1.5 | dal:Dalk_2094 or rhg:EXZ61_03770 or aym:YM304_37040 | -
rxn15666_c: 2-Lysophosphatidylcholine Acylhydrolase | 2-Lysolecithin + H2O ⇌ Carboxylic acid + H+ + Glycerophosphocholine | cytosol | 3.1.1.5 | dal:Dalk_2094 or rhg:EXZ61_03770 or aym:YM304_37040 | -
rxn15365_c: 2-Acyl-sn-glycero-3-phosphocholine acylhydrolase | 3-Lysolecithin + H2O ⇌ Glycerophosphocholine + H+ + Fatty acid | cytosol | 3.1.1.5 | dal:Dalk_2094 or rhg:EXZ61_03770 or aym:YM304_37040 | -
rxn33398_c: Sn-Glycero-3-Phosphocholine Glycerophosphohydrolase | H2O + Glycerophosphocholine → H+ + Glycerol-3-phosphate + Choline | cytosol | 3.1.4.2, 3.1.4.46 | myn:MyAD_00545 or dva:DAD186_20950 | -
rxn37873_c: 1.1.1.8-RXN | Glycerol-3-phosphate + NAD ⇌ NADH + H+ + Glycerone-phosphate | cytosol | 1.1.1.8, 1.1.1.94 | myn:MyAD_05945 or myn:MyAD_10520 | -
rxn31786_c: Glycerol-3-Phosphate Dehydrogenase (Nad(P)+)-(Nadp) | NADP + Glycerol-3-phosphate ⇌ NADPH + H+ + Glycerone-phosphate | cytosol | 1.1.1.94 | myn:MyAD_05945 or myn:MyAD_10520 | -
rxn28327_c: RXN-6841 | FAD + Glycerol-3-phosphate ⇌ Glycerone-phosphate + FADH2 | cytosol | 1.1.5.3, 1.1.99.5 | mdx:BTO20_04425 or mhas:MHAS_01446 or slr:L21SP2_0612 or myn:MyAD_07910 | -
rxn00621_c: CTP:sn-glycerol-3-phosphate cytidylyltransferase | CTP + Glycerol-3-phosphate ⇌ PPi + CDPglycerol | cytosol | 2.7.7.39 | - | -
rxn29959_c: Glycerophosphodiester phosphodiesterase (Glycerophosphoethanolamine) | H2O + Glycerophosphoethanolamine → H+ + Glycerol-3-phosphate + Aminoethanol | cytosol | 3.1.4.2, 3.1.4.46 | myn:MyAD_00545 or dva:DAD186_20950 | -
rxn00538_c: Ethanolamine-Phosphate Phosphate-Lyase (Deaminating; Acetaldehyde-Forming) | Phosphoethanolamine + H2O → Phosphate + NH3 + Acetaldehyde | cytosol | 4.2.3.2 | thin:CRN91_00395 | -